One subsystem of EMBL GEMs Chryseobacterium angstadtii KM, a genome-scale metabolic model of Chryseobacterium angstadtii KM: 3 reactions and 2 genes.
The model file names no subsystems; reactions are grouped by the subsystem or pathway that their identifiers have in BiGG, VMH, KEGG or MetaCyc, so a group may be only a fragment of its pathway.

1. Glycerate kinase, EC 2.7.1.31
   ATP + (R)-Glycerate → 3-Phospho-D-glycerate + ADP + H+  (cytosol)

2. Glycolate dehydrogenase (NAD), EC 1.1.1.79
   Glyoxylate + H+ + NADH → Glycolate + NAD+  (cytosol)
   Genes: WP_048506642.1 or WP_048507753.1

3. Glycolate dehydrogenase (NADP), EC 1.1.1.79
   Glyoxylate + H+ + NADPH → Glycolate + NADP+  (cytosol)
   Genes: WP_048506642.1

Genes: WP_048506642.1, WP_048507753.1

Subsystem: Glyoxylate Metabolism